# Vitamin B6 metabolism - Simonsiella muelleri
KEGG pathway smur00750
Organism: Simonsiella muelleri (Prokaryotes > Bacteria > Betaproteobacteria > Simonsiella)
Derived from the reference map by orthology, which does not show that the pathway is active here.
Class: Metabolism > Metabolism of cofactors and vitamins

Pyridoxal phosphate biosynthesis, erythrose-4P => pyridoxal-P (module M00124, partly present)
1. D-Erythrose 4-phosphate <=> 4-Phospho-D-erythronate. Reaction R01825. No gene is listed for this step.
2. 4-Phospho-D-erythronate <=> 2-Oxo-3-hydroxy-4-phosphobutanoate. Reaction R04210. No gene is listed for this step.
3. 2-Oxo-3-hydroxy-4-phosphobutanoate <=> O-Phospho-4-hydroxy-L-threonine. O-Phospho-4-hydroxy-L-threonine + 2-Oxoglutarate <=> 2-Oxo-3-hydroxy-4-phosphobutanoate + L-Glutamate (R05085, EC 2.6.1.52). Catalysed by phosphoserine aminotransferase: BWP33_02090.
4. O-Phospho-4-hydroxy-L-threonine => 2-Amino-3-oxo-4-phosphonooxybutyrate. O-Phospho-4-hydroxy-L-threonine + NAD+ <=> 2-Amino-3-oxo-4-phosphonooxybutyrate + NADH + H+ (R05681, EC 1.1.1.262). Catalysed by 4-hydroxythreonine-4-phosphate dehydrogenase: BWP33_00015.
5. 2-Amino-3-oxo-4-phosphonooxybutyrate => 3-Amino-2-oxopropyl phosphate. 2-Amino-3-oxo-4-phosphonooxybutyrate <=> 3-Amino-2-oxopropyl phosphate + CO2 (R07406, EC 1.1.1.262). Catalysed by 4-hydroxythreonine-4-phosphate dehydrogenase: BWP33_00015.
6. 3-Amino-2-oxopropyl phosphate => Pyridoxine phosphate. 3-Amino-2-oxopropyl phosphate + 1-Deoxy-D-xylulose 5-phosphate <=> Pyridoxine phosphate + Orthophosphate + 2 H2O (R05838, EC 2.6.99.2). Catalysed by pyridoxine 5-phosphate synthase: BWP33_08640.
7. Pyridoxine phosphate => Pyridoxal phosphate. Pyridoxine phosphate + Oxygen <=> Hydrogen peroxide + Pyridoxal phosphate (R00278, EC 1.4.3.5). Catalysed by pyridoxamine 5'-phosphate oxidase: BWP33_04140.

Further reactions
O-Phospho-4-hydroxy-L-threonine => 4-Hydroxy-L-threonine. O-Phospho-4-hydroxy-L-threonine + H2O <=> 4-Hydroxy-L-threonine + Orthophosphate (R05086, EC 4.2.3.1). Catalysed by threonine synthase: BWP33_05945.
Pyridoxine <=> Pyridoxal. Pyridoxine + Oxygen <=> Pyridoxal + Hydrogen peroxide (R01711, EC 1.4.3.5). Catalysed by pyridoxamine 5'-phosphate oxidase: BWP33_04140.
Pyridoxamine phosphate => Pyridoxal phosphate. Pyridoxamine phosphate + H2O + Oxygen <=> Pyridoxal phosphate + Ammonia + Hydrogen peroxide (R00277, EC 1.4.3.5). Catalysed by pyridoxamine 5'-phosphate oxidase: BWP33_04140.
Pyridoxamine <=> Pyridoxal. Pyridoxamine + H2O + Oxygen <=> Pyridoxal + Ammonia + Hydrogen peroxide (R01710, EC 1.4.3.5). Catalysed by pyridoxamine 5'-phosphate oxidase: BWP33_04140.
